Regulon: Peaxi162Scf00984g00245 targets
Species: Petunia axillaris
Database: PlantRegMap
Method: promoter scan with the factor's binding motif, no further support

Genes with the motif in their promoter (209):
Peaxi162Scf00001g00006, Peaxi162Scf00001g00262, Peaxi162Scf00001g00333, Peaxi162Scf00003g00013, Peaxi162Scf00003g00489, Peaxi162Scf00003g02920, Peaxi162Scf00003g03549, Peaxi162Scf00004g00237, Peaxi162Scf00007g00033, Peaxi162Scf00007g01627, Peaxi162Scf00007g02852, Peaxi162Scf00010g00056, Peaxi162Scf00010g00373, Peaxi162Scf00010g01323, Peaxi162Scf00011g00748, Peaxi162Scf00015g00091, Peaxi162Scf00015g00460, Peaxi162Scf00016g01745, Peaxi162Scf00021g01018, Peaxi162Scf00021g02222, Peaxi162Scf00021g02415, Peaxi162Scf00025g02432, Peaxi162Scf00026g01919, Peaxi162Scf00028g00183, Peaxi162Scf00028g00189,
Peaxi162Scf00029g00287, Peaxi162Scf00037g01718, Peaxi162Scf00038g00722, Peaxi162Scf00038g01325, Peaxi162Scf00039g00025, Peaxi162Scf00045g00101, Peaxi162Scf00045g00327, Peaxi162Scf00045g00637, Peaxi162Scf00047g00728, Peaxi162Scf00047g02035, Peaxi162Scf00047g02126, Peaxi162Scf00053g00618, Peaxi162Scf00055g00052, Peaxi162Scf00060g00081, Peaxi162Scf00062g00217, Peaxi162Scf00064g00036, Peaxi162Scf00066g01135, Peaxi162Scf00067g00026, Peaxi162Scf00067g00118, Peaxi162Scf00069g00106, Peaxi162Scf00069g01838, Peaxi162Scf00071g00317, Peaxi162Scf00073g00028, Peaxi162Scf00073g01422, Peaxi162Scf00073g01923,
Peaxi162Scf00075g00171, Peaxi162Scf00075g01225, Peaxi162Scf00083g00714, Peaxi162Scf00084g00519, Peaxi162Scf00085g00235, Peaxi162Scf00088g00614, Peaxi162Scf00088g00819, Peaxi162Scf00090g00813, Peaxi162Scf00091g01816, Peaxi162Scf00095g00125, Peaxi162Scf00095g00130, Peaxi162Scf00100g00323, Peaxi162Scf00103g00109, Peaxi162Scf00110g00720, Peaxi162Scf00111g00053, Peaxi162Scf00111g01321, Peaxi162Scf00115g00059, Peaxi162Scf00119g00067, Peaxi162Scf00122g02315, Peaxi162Scf00128g00024, Peaxi162Scf00128g00834, Peaxi162Scf00130g01323, Peaxi162Scf00132g00117, Peaxi162Scf00132g00721, Peaxi162Scf00134g01911,
Peaxi162Scf00135g00417, Peaxi162Scf00151g00022, Peaxi162Scf00152g01224, Peaxi162Scf00153g01841, Peaxi162Scf00154g00045, Peaxi162Scf00156g00139, Peaxi162Scf00157g01646, Peaxi162Scf00166g00525, Peaxi162Scf00171g00924, Peaxi162Scf00176g00036, Peaxi162Scf00183g00068, Peaxi162Scf00183g00092, Peaxi162Scf00185g00823, Peaxi162Scf00189g00521, Peaxi162Scf00191g01422, Peaxi162Scf00194g00019, Peaxi162Scf00195g00313, Peaxi162Scf00207g00045, Peaxi162Scf00207g00834, Peaxi162Scf00207g01041, Peaxi162Scf00207g01137, Peaxi162Scf00209g00943, Peaxi162Scf00210g00097, Peaxi162Scf00215g01214, Peaxi162Scf00222g00001,
Peaxi162Scf00227g00007, Peaxi162Scf00227g00012, Peaxi162Scf00231g00013, Peaxi162Scf00231g00027, Peaxi162Scf00236g00005, Peaxi162Scf00237g01412, Peaxi162Scf00242g00044, Peaxi162Scf00247g00005, Peaxi162Scf00248g00312, Peaxi162Scf00255g00215, Peaxi162Scf00284g00073, Peaxi162Scf00284g00619, Peaxi162Scf00285g00214, Peaxi162Scf00299g00235, Peaxi162Scf00300g00117, Peaxi162Scf00300g00843, Peaxi162Scf00301g00519, Peaxi162Scf00304g00829, Peaxi162Scf00313g00822, Peaxi162Scf00314g00033, Peaxi162Scf00314g00635, Peaxi162Scf00323g00925, Peaxi162Scf00324g00112, Peaxi162Scf00332g00444, Peaxi162Scf00351g00911,
Peaxi162Scf00358g00814, Peaxi162Scf00362g00546, Peaxi162Scf00366g00530, Peaxi162Scf00369g00124, Peaxi162Scf00372g01214, Peaxi162Scf00374g00724, Peaxi162Scf00376g00009, Peaxi162Scf00377g00076, Peaxi162Scf00390t00072, Peaxi162Scf00402g00084, Peaxi162Scf00408g00321, Peaxi162Scf00413g00063, Peaxi162Scf00420g00727, Peaxi162Scf00421g00826, Peaxi162Scf00423g00411, Peaxi162Scf00440g00218, Peaxi162Scf00450g00084, Peaxi162Scf00459g00835, Peaxi162Scf00461g00057, Peaxi162Scf00469g00026, Peaxi162Scf00475g00011, Peaxi162Scf00475g00071, Peaxi162Scf00505t00061, Peaxi162Scf00519g00012, Peaxi162Scf00550g00444,
Peaxi162Scf00555g00915, Peaxi162Scf00559g00415, Peaxi162Scf00560g00617, Peaxi162Scf00569g00012, Peaxi162Scf00569g00417, Peaxi162Scf00579g00064, Peaxi162Scf00585g00014, Peaxi162Scf00585g01021, Peaxi162Scf00597g00018, Peaxi162Scf00613g00044, Peaxi162Scf00626g00614, Peaxi162Scf00648g00023, Peaxi162Scf00648g00024, Peaxi162Scf00648g00119, Peaxi162Scf00656g00311, Peaxi162Scf00658g00029, Peaxi162Scf00663g00027, Peaxi162Scf00667g00065, Peaxi162Scf00670g00344, Peaxi162Scf00681g00331, Peaxi162Scf00689g00025, Peaxi162Scf00700g00533, Peaxi162Scf00751g00058, Peaxi162Scf00763g00431, Peaxi162Scf00769g00043,
Peaxi162Scf00821g00110, Peaxi162Scf00840g00421, Peaxi162Scf00847g00012, Peaxi162Scf00848g00115, Peaxi162Scf00850g00416, Peaxi162Scf00853g00017, Peaxi162Scf00860t00032, Peaxi162Scf00904g00011, Peaxi162Scf00915g00035, Peaxi162Scf00916g00221, Peaxi162Scf00926g00518, Peaxi162Scf00928g00033, Peaxi162Scf00943g00053, Peaxi162Scf00950g00077, Peaxi162Scf01013g00232, Peaxi162Scf01075g00113, Peaxi162Scf01081g00019, Peaxi162Scf01089g00032, Peaxi162Scf01108g00012, Peaxi162Scf01129g00001, Peaxi162Scf01132t00012, Peaxi162Scf01133g00022, Peaxi162Scf01176g00002, Peaxi162Scf01176g00011, Peaxi162Scf01205g00036,
Peaxi162Scf01253g00002, Peaxi162Scf01269g00014, Peaxi162Scf01294g00007, Peaxi162Scf01310g00311, Peaxi162Scf01337g00004, Peaxi162Scf01390g00035, Peaxi162Scf01622g00017, Peaxi162Scf02754g10013, Peaxi162Scf79860g00002
